# Monobactam biosynthesis - Prescottella defluvii
KEGG pathway pdef00261
Organism: Prescottella defluvii (Prokaryotes > Bacteria > Actinomycetota > Prescottella)
Genes are placed on KEGG's reference pathway by orthology. The organism may not use every step.
Only part of this genome's gene assignments is listed here.
Class: Metabolism > Biosynthesis of other secondary metabolites

Monobactams are beta-lactam antibiotics containing a monocyclic beta-lactam nucleus, which is structurally different from penicillin and cephalosporin core structures with another fused ring. This diagram shows biosynthesis of nocardicin A, a naturally occurring monobactam, via the pentapeptide formed by condensation of L-4-hydroxyphenylglycine (L-pHPG), L-arginine and L-serine. Other naturally occurring monobactams are also shown but the biosynthetic pathway is not yet fully characterized. Sulfazecin and other 3-aminomonobactamic acid derivatives are derived from serine or threonine, and tabtoxinine-beta-lactam is a phytotoxin. Aztreonam, a synthetic monobactam originally isolated as SQ 26,180 from Chromobacterium violaceum, is the first clinically used monobactam.

## Reactions
- L-4-Hydroxyphenylglycine + L-Arginine + L-Serine => Nocardicin G. 5 ATP + 3 L-4-Hydroxyphenylglycine + L-Arginine + L-Serine + H2O <=> 5 AMP + 5 Diphosphate + Nocardicin G + L-4-Hydroxyphenylglycyl-L-arginine (R10880). Catalysed by MbtH protein: P9209_18975, P9209_28675.
- Sulfate => Adenylyl sulfate. ATP + Sulfate <=> Diphosphate + Adenylyl sulfate (R00529, EC 2.7.7.4). Catalysed by bifunctional enzyme CysN/CysC: cysC (P9209_23005); sulfate adenylyltransferase subunit 2: cysD (P9209_02075), cysD (P9209_23010).
- Pyruvate + L-Aspartate 4-semialdehyde => (2S,4S)-4-Hydroxy-2,3,4,5-tetrahydrodipicolinate. L-Aspartate 4-semialdehyde + Pyruvate <=> (2S,4S)-4-Hydroxy-2,3,4,5-tetrahydrodipicolinate + H2O (R10147, EC 4.3.3.7). Catalysed by 4-hydroxy-tetrahydrodipicolinate synthase: P9209_04590.
- (2S,4S)-4-Hydroxy-2,3,4,5-tetrahydrodipicolinate => 2,3,4,5-Tetrahydrodipicolinate. 2,3,4,5-Tetrahydrodipicolinate + NAD+ + H2O <=> (2S,4S)-4-Hydroxy-2,3,4,5-tetrahydrodipicolinate + NADH + H+ (R04198, EC 1.17.1.8). Catalysed by 4-hydroxy-tetrahydrodipicolinate reductase: dapB (P9209_21705).
- (2S,4S)-4-Hydroxy-2,3,4,5-tetrahydrodipicolinate => 2,3,4,5-Tetrahydrodipicolinate. 2,3,4,5-Tetrahydrodipicolinate + NADP+ + H2O <=> (2S,4S)-4-Hydroxy-2,3,4,5-tetrahydrodipicolinate + NADPH + H+ (R04199, EC 1.17.1.8). Catalysed by 4-hydroxy-tetrahydrodipicolinate reductase: dapB.

## Other genes on the map
- P9209_00620: aspartate-semialdehyde dehydrogenase [K00133; EC 1.2.1.11]
